Selenocysteinyl-tRNA(Sec) biosynthesis in Cupriavidus nantongensis

Class: Aminoacyl-tRNA biosynthesis. Proteins placed by automatic annotation (unreviewed entries).

Sub-pathway: L-seryl-tRNA(Sec) from L-serine and tRNA(Sec)
Step 1 of 1: serine--tRNA ligase (EC 6.1.1.11). Genes: serS (A2G96_04955, A0A142JGC9)
  tRNA(Ser) + L-serine + ATP = L-seryl-tRNA(Ser) + AMP + diphosphate + H(+) [RHEA:12292]
  tRNA(Sec) + L-serine + ATP = L-seryl-tRNA(Sec) + AMP + diphosphate + H(+) [RHEA:42580]
